Organism: Artemisia annua. Proteins placed by automatic annotation (unreviewed entries).

Other members. Genes: CTI12_AA592250 (A0A2U1KKK1), CTI12_AA326170 (A0A2U1MZG9), CTI12_AA313590 (A0A2U1N321)

Pathway: protein neddylation (protein modification) in Artemisia annua.
